Organism: Sulfurisoma sediminicola. Proteins placed by automatic annotation (unreviewed entries).

Sub-pathway: L-threonine from L-aspartate
Step 1 of 5: aspartate kinase (EC 2.7.2.4). Genes: DFR35_1225 (A0A497XD46)
  L-aspartate + ATP = 4-phospho-L-aspartate + ADP [RHEA:23776]
Step 2 of 5: aspartate-semialdehyde dehydrogenase (EC 1.2.1.11). Genes: asd (DFR35_2603, A0A497XAY6)
  L-aspartate 4-semialdehyde + phosphate + NADP(+) = 4-phospho-L-aspartate + NADPH + H(+) [RHEA:24284]
Step 5 of 5: threonine synthase (EC 4.2.3.1). Genes: DFR35_1924 (A0A497XF04)
  O-phospho-L-homoserine + H2O = L-threonine + phosphate [RHEA:10840]

Not placed at a step:
Other members. Genes: DFR35_1926 (A0A497XGR2)

Pathway: L-threonine biosynthesis (amino-acid biosynthesis) in Sulfurisoma sediminicola.
